Vitamin B6 metabolism - Terrisporobacter petrolearius
KEGG pathway tpet00750
Organism: Terrisporobacter petrolearius (Prokaryotes > Bacteria > Clostridia > Terrisporobacter)
Derived from the reference map by orthology, which does not show that the pathway is active here.
Class: Metabolism > Metabolism of cofactors and vitamins

[Reactions]
- D-Ribose 5-phosphate + D-Glyceraldehyde 3-phosphate + L-Glutamine => Pyridoxal phosphate. D-Ribose 5-phosphate + D-Glyceraldehyde 3-phosphate + L-Glutamine <=> Pyridoxal phosphate + L-Glutamate + 3 H2O + Orthophosphate (R10089, EC 4.3.3.6). Catalysed by pyridoxal 5'-phosphate synthase pdxS subunit: pdxS (TPHSE_33560).
- O-Phospho-4-hydroxy-L-threonine => 4-Hydroxy-L-threonine. O-Phospho-4-hydroxy-L-threonine + H2O <=> 4-Hydroxy-L-threonine + Orthophosphate (R05086, EC 4.2.3.1). Catalysed by threonine synthase: thrC (TPHSE_23400).
- Pyridoxal => Pyridoxal phosphate. ATP + Pyridoxal <=> ADP + Pyridoxal phosphate (R00174, EC 2.7.1.35). Catalysed by pyridoxine kinase: pdxK (TPHSE_28170).
- Pyridoxine => Pyridoxine phosphate. ATP + Pyridoxine <=> ADP + Pyridoxine phosphate (R01909, EC 2.7.1.35). Catalysed by pyridoxine kinase: pdxK.
- Pyridoxamine => Pyridoxamine phosphate. ATP + Pyridoxamine <=> ADP + Pyridoxamine phosphate (R02493, EC 2.7.1.35). Catalysed by pyridoxine kinase: pdxK.
